MapMan bin: Cell wall organisation > cutin and suberin > alkyl-hydrocinnamate biosynthesis > feruroyl-coenzyme A transferase
Species: Marchantia polymorpha
Database: MapMan bin assignment (PLAZA 5.0)
Identifier: 21.9.2.1
Parent bin: Cell wall organisation > cutin and suberin > alkyl-hydrocinnamate biosynthesis

Genes assigned to this bin (1):
- Mapoly0157s0023
